One subsystem of AGORA2 Bacteroides uniformis ERR1203944, a genome-scale metabolic model of Bacteroides uniformis ERR1203944, version 2.01: 22 reactions and 27 genes.

- glycogen, structure 2 (glycogenin-1,6-{7[1,4-Glc], 4[1,4-Glc]}) + 8 Water → 8 D-glucose + glycogen, structure 4 (glycogenin-1,6-{2[1,4-Glc], [1,4-Glc]}) in the periplasm. Alpha-Amylase, Extracellular (Glygn2 -> Glygn4), periplasmatic, no gene assigned.
- glycogen, structure 4 (glycogenin-1,6-{2[1,4-Glc], [1,4-Glc]}) + Water → D-glucose + glycogen, structure 5 (glycogenin-2[1,4-Glc]) in the periplasm. Oligo-1, 6-Glucosidase (Glygn4 -> Glygn5), Extracellular, periplasmatic, no gene assigned.
- glycogen, structure 5 (glycogenin-2[1,4-Glc]) + Water → Tyr-194 of apo-glycogenin protein (primer for glycogen synthesis) + Maltose in the periplasm. Glucoamylase, Extracellular (Glygn5 -> Malt), periplasmatic, no gene assigned.
- Amylopectin, 900 repeat units + 299 Water → 300 maltotriose in the periplasm. Amylopectin hydrolysis, periplasmatic, no gene assigned.
- cellobiose + Water → 2 D-glucose in the cytosol. 1,4-beta-D-Glucan glucohydrolase (EC 3.2.1.21), encoded by ERR1203944.contigs.RAST.CDS.2854 or ERR1203944.contigs.RAST.CDS.3318 or ERR1203944.contigs.RAST.CDS.3997 or ERR1203944.contigs.RAST.CDS.2131 or ERR1203944.contigs.RAST.CDS.1364 or ERR1203944.contigs.RAST.CDS.404 or ERR1203944.contigs.RAST.CDS.3680 or ERR1203944.contigs.RAST.CDS.1651 or ERR1203944.contigs.RAST.CDS.1650 or ERR1203944.contigs.RAST.CDS.2242 or ERR1203944.contigs.RAST.CDS.2243 or ERR1203944.contigs.RAST.CDS.2238 or ERR1203944.contigs.RAST.CDS.2068.
- Water + alpha-Methyl-D-glucoside ⇌ D-glucose + methanol in the cytosol. beta-glucosidase (methyl-alpha-D-glucoside) (EC 3.2.1.21), encoded by ERR1203944.contigs.RAST.CDS.3318 or ERR1203944.contigs.RAST.CDS.3997 or ERR1203944.contigs.RAST.CDS.2854 or ERR1203944.contigs.RAST.CDS.3680 or ERR1203944.contigs.RAST.CDS.1651 or ERR1203944.contigs.RAST.CDS.1650 or ERR1203944.contigs.RAST.CDS.2131 or ERR1203944.contigs.RAST.CDS.404 or ERR1203944.contigs.RAST.CDS.1364 or ERR1203944.contigs.RAST.CDS.2243 or ERR1203944.contigs.RAST.CDS.2238 or ERR1203944.contigs.RAST.CDS.2068 or ERR1203944.contigs.RAST.CDS.2242.
- Water + beta-Methylglucoside ⇌ D-glucose + methanol in the cytosol. beta-glucosidase (EC 3.2.1.21), encoded by ERR1203944.contigs.RAST.CDS.3318 or ERR1203944.contigs.RAST.CDS.3997 or ERR1203944.contigs.RAST.CDS.2854 or ERR1203944.contigs.RAST.CDS.2238 or ERR1203944.contigs.RAST.CDS.2243 or ERR1203944.contigs.RAST.CDS.2068 or ERR1203944.contigs.RAST.CDS.2242 or ERR1203944.contigs.RAST.CDS.3680 or ERR1203944.contigs.RAST.CDS.1651 or ERR1203944.contigs.RAST.CDS.1650 or ERR1203944.contigs.RAST.CDS.2131 or ERR1203944.contigs.RAST.CDS.404 or ERR1203944.contigs.RAST.CDS.1364.
- Maltose + hydrogenphosphate ⇌ beta D-Glucose 1-phosphate + D-glucose in the cytosol. Maltose phosphorylase (EC 2.4.1.8), encoded by ERR1203944.contigs.RAST.CDS.587 and ERR1203944.contigs.RAST.CDS.587.
- hydrogenphosphate + Trehalose ⇌ beta D-Glucose 1-phosphate + D-glucose in the cytosol. alpha,alpha-Trehalose:orthophosphate beta-D-glucosyltransferase (EC 2.4.1.64), encoded by ERR1203944.contigs.RAST.CDS.587 and ERR1203944.contigs.RAST.CDS.587.
- Glycogen + hydrogenphosphate → D-Glucose 1-phosphate in the cytosol. glycogen phosphorylase, encoded by ERR1203944.contigs.RAST.CDS.2648.
- CTP + D-Glucose 1-phosphate + proton ⇌ CDPglucose + Diphosphate in the cytosol. Glucose-1-phosphate cytidylyltransferase (EC 2.7.7.33), encoded by ERR1203944.contigs.RAST.CDS.1527.
- Water + maltotriose → D-glucose + Maltose in the cytosol. Maltodextrin Glucosidase (Maltotriose) (EC 3.2.1.20), no gene assigned.
- Maltose + maltotriose → D-glucose + Maltotetraose in the cytosol. Amylomaltase (maltotriose) (EC 2.4.1.25), encoded by ERR1203944.contigs.RAST.CDS.3438.
- Maltose + Maltotetraose → D-glucose + maltopentaose in the cytosol. Amylomaltase (maltotetraose) (EC 2.4.1.25), encoded by ERR1203944.contigs.RAST.CDS.3438.
- Maltose + maltopentaose → D-glucose + Maltohexaose in the cytosol. Amylomaltase (maltopentaose) (EC 2.4.1.25), encoded by ERR1203944.contigs.RAST.CDS.3438.
- Maltose + Maltohexaose → D-glucose + maltoheptaose in the cytosol. Amylomaltase (maltohexaose) (EC 2.4.1.25), encoded by ERR1203944.contigs.RAST.CDS.3438.
- Water + Maltose → 2 D-glucose in the cytosol. Alpha-Glucosidase (EC 3.2.1.20), encoded by ERR1203944.contigs.RAST.CDS.3322 or ERR1203944.contigs.RAST.CDS.1343 or ERR1203944.contigs.RAST.CDS.3551 or ERR1203944.contigs.RAST.CDS.2024 or ERR1203944.contigs.RAST.CDS.2983 or ERR1203944.contigs.RAST.CDS.2057.
- Acetyl-CoA + Maltose ⇌ Acetyl-maltose + Coenzyme A in the cytosol. maltose O-acetyltransferase (EC 2.3.1.79), encoded by ERR1203944.contigs.RAST.CDS.1001 or ERR1203944.contigs.RAST.CDS.3269.
- 399 Water + pullulan (n=1200 repeat units, alpha-1,4 and alph-1,6 bounds) → 400 maltotriose in the periplasm. pullulane hydrolysis by alpha-1,6 pullulanase and alpha-amylase, periplasmatic, no gene assigned.
- D-Glucose 6-phosphate + UDPglucose → proton + alpha,alpha-Trehalose 6-phosphate + UDP in the cytosol. alpha,alpha-trehalose-phosphate synthase (UDP-forming) (EC 2.4.1.15), encoded by ERR1203944.contigs.RAST.CDS.2405.
- Water + alpha,alpha-Trehalose 6-phosphate → hydrogenphosphate + Trehalose in the cytosol. trehalose-phosphatase (EC 3.1.3.12), encoded by ERR1203944.contigs.RAST.CDS.2405.
- Water + Trehalose → 2 D-glucose in the cytosol. Alpha, Alpha-Trehalase (EC 3.2.1.28), encoded by ERR1203944.contigs.RAST.CDS.3365.

Subsystem: Starch and sucrose metabolism